Pathway: Two-component system - Kitasatospora sp. MMS16-BH015
KEGG pathway kit02020
Organism: Kitasatospora sp. MMS16-BH015 (Prokaryotes > Bacteria > Actinomycetota > Kitasatospora)
The steps and any description are KEGG's general ones. This genome's genes are matched to them by orthology.
Only part of this genome's gene assignments is listed here.
Class: Environmental Information Processing > Signal transduction

Interactions and regulation (reference wiring, genes placed by orthology):
* Orthophosphate is linked to CFP65_3262 [senX3] (relation type not given).
* Potassium cation activates CFP65_2430 [kdpD]/CFP65_5915 [kdpD]/CFP65_6928 [kdpD].
* CFP65_2430 [kdpD]/CFP65_5915 [kdpD]/CFP65_6928 [kdpD] activates CFP65_2429 [kdpE]/CFP65_6929 [kdpE] by phosphorylation.
* CFP65_2429 [kdpE]/CFP65_6929 [kdpE] induces expression of CFP65_5913 [kdpB]/CFP65_6920 [kdpB]/CFP65_6926 [kdpB].
* CFP65_2553 [desK]/CFP65_4129 [desK]/CFP65_4795 [desK] activates CFP65_2551 [desR]/CFP65_2552 [desR] by phosphorylation.
* CO is linked to CFP65_3921 [devS] (relation type not given).
* Nitric oxide is linked to CFP65_3921 [devS] (relation type not given).
* Oxygen is linked to CFP65_6152 [prrB] (relation type not given).

Genes:
* CFP65_2686: malate dehydrogenase [K00027; EC 1.1.1.38]
* CFP65_4921: malate dehydrogenase [K00027; EC 1.1.1.38]
* CFP65_3918: cytochrome BD ubiquinol oxidase subunit I [K00425; EC 7.1.1.7]
* CFP65_3919: cytochrome C oxidase assembly protein [K00426; EC 7.1.1.7]
* CFP65_1526: acetyl-CoA acetyltransferase [K00626; EC 2.3.1.9]
* CFP65_4667: Acetyl-CoA acetyltransferase [K00626; EC 2.3.1.9]
* CFP65_4998: acetyl-CoA acetyltransferase [K00626; EC 2.3.1.9]
* CFP65_5147: protein-PII uridylyltransferase [K00990; EC 2.7.7.59]
* CFP65_0436: endoglucanase [K01179; EC 3.2.1.4]
* CFP65_2580: endoglucanase [K01179; EC 3.2.1.4]
* CFP65_7206: cellulase [K01179; EC 3.2.1.4]
* CFP65_7207: cellulase [K01179; EC 3.2.1.4]
* CFP65_7265: cellulose-binding protein [K01179; EC 3.2.1.4]
* CFP65_7284: Endoglucanase [K01179; EC 3.2.1.4]
* CFP65_7469: glycoside hydrolase [K01179; EC 3.2.1.4]
* CFP65_0428: glutaminase [K01425; EC 3.5.1.2]
* CFP65_5283: glutaminase [K01425; EC 3.5.1.2]
* CFP65_6970: hypothetical protein [K01425; EC 3.5.1.2]
* CFP65_5913: potassium transporter KtrB [K01547; EC 7.2.2.6]
* CFP65_6920: potassium transporter KtrB [K01547; EC 7.2.2.6]
* CFP65_6926: potassium transporter KtrB [K01547; EC 7.2.2.6]
* CFP65_5572: citrate lyase subunit beta [K01644; EC 4.1.3.34]
* CFP65_2384: UDP-N-acetylglucosamine 2-epimerase [K01791; EC 5.1.3.14]
* CFP65_1983: type I glutamate--ammonia ligase [K01915; EC 6.3.1.2]
* CFP65_2061: glutamine synthetase [K01915; EC 6.3.1.2]
* CFP65_5542: Glutamine synthetase [K01915; EC 6.3.1.2]
* CFP65_5586: glutamine synthetase [K01915; EC 6.3.1.2]
* CFP65_7566: glutamine synthetase [K01915; EC 6.3.1.2]
* CFP65_4294: phosphate ABC transporter substrate-binding protein PstS [K02040]
* CFP65_5470: cytochrome b [K02259; EC 1.17.99.9]
* CFP65_3438: hypothetical protein [K02283; EC 7.4.2.8]
* CFP65_6414: ATP\/GTP-binding protein [K02283; EC 7.4.2.8]
* CFP65_0779: hypothetical protein [K03367; EC 6.1.1.13]
* CFP65_5861: thioester reductase [K03367; EC 6.1.1.13]
* CFP65_6317: hydroxyisourate hydrolase [K07127; EC 3.5.2.17]
* CFP65_2430: sensor histidine kinase [K07646; EC 2.7.13.3]
* CFP65_5915: sensor histidine kinase [K07646; EC 2.7.13.3]
* CFP65_6928: sensor histidine kinase [K07646; EC 2.7.13.3]
* CFP65_4312: histidine kinase [K07653; EC 2.7.13.3]
* CFP65_5013: histidine kinase [K07653; EC 2.7.13.3]
* CFP65_2714: two-component sensor histidine kinase [K07654; EC 2.7.13.3]
* CFP65_2810: histidine kinase [K07654; EC 2.7.13.3]
* CFP65_6152: two-component sensor histidine kinase [K07655; EC 2.7.13.3]
* CFP65_2429: DNA-binding response regulator [K07667]
* CFP65_6929: hypothetical protein [K07667]
* CFP65_3921: histidine kinase [K07682; EC 2.7.13.3]
* CFP65_2551: MerR family transcriptional regulator [K07693]
* CFP65_2552: DNA-binding response regulator [K07693]
* CFP65_3262: histidine kinase [K07768; EC 2.7.13.3]
* CFP65_2553: two-component sensor histidine kinase [K07778; EC 2.7.13.3]
* CFP65_4129: Putative two-component sensory kinase [K07778; EC 2.7.13.3]
* CFP65_4795: Putative two-component system sensor kinase [K07778; EC 2.7.13.3]
* CFP65_1295: Putative ABC transporter ATP-binding protein [K09814; EC 7.6.2.-]
* CFP65_1383: hypothetical protein [K10914]
* CFP65_3489: Crp/Fnr family transcriptional regulator [K10914]
* CFP65_2668: hypothetical protein [K14205; EC 2.3.2.3]
* CFP65_0729: hypothetical protein [K18353]
* CFP65_2065: membrane protein [K18353]
* CFP65_7266: glycoside hydrolase [K19668; EC 3.2.1.91]
* CFP65_1558: hypothetical protein [K20483; EC 3.13.2.4]
* CFP65_1559: lanthionine synthetase [K20484; EC 3.13.2.4]
* CFP65_4965: protein tyrosine phosphatase [K25307; EC 3.1.3.48]
